A KEGG organism pathway
Organism: Brucella melitensis bv. 1 16M (Prokaryotes > Bacteria > Alphaproteobacteria > Brucella)
Projected from a reference pathway through KEGG orthologs, so not all of it need apply to this organism.

## Genes
BMEII0688: transcription-repair coupling factor [K03723; EC 5.6.2.4]
BMEI0878: excinuclease abc subunit a [K03701]
BMEI0501: excinuclease abc subunit b [K03702]
BMEI1251: excinuclease abc subunit c [K03703]
BMEI0596: DNA helicase ii [K03657; EC 5.6.2.4]
BMEI1825: DNA polymerase i [K02335; EC 2.7.7.7]
BMEI0589: nad-dependent DNA ligase [K01972; EC 6.5.1.2]

Name of this pathway: Nucleotide excision repair - Brucella melitensis bv. 1 16M
KEGG pathway bme03420
Class: Genetic Information Processing > Replication and repair

Nucleotide excision repair (NER) is a mechanism to recognize and repair bulky DNA damage caused by compounds, environmental carcinogens, and exposure to UV-light. In humans hereditary defects in the NER pathway are linked to at least three diseases: xeroderma pigmentosum (XP), Cockayne syndrome (CS), and trichothiodystrophy (TTD). The repair of damaged DNA involves at least 30 polypeptides within two different sub-pathways of NER known as transcription-coupled repair (TCR-NER) and global genome repair (GGR-NER). TCR refers to the expedited repair of lesions located in the actively transcribed strand of genes by RNA polymerase II (RNAP II). In GGR-NER the first step of damage recognition involves XPC-hHR23B complex together with XPE complex (in prokaryotes, uvrAB complex). The following steps of GGR-NER and TCR-NER are similar.
